Organism: Oryza sativa ssp. indica
Source: MapMan bin assignment (PLAZA 5.0)

Complexes (54):
OsR498G0100268100.01, OsR498G0100492200.01, OsR498G0100570800.01, OsR498G0101340800.01, OsR498G0101341300.01, OsR498G0101782000.01, OsR498G0101858100.01, OsR498G0102400700.01, OsR498G0102748600.01, OsR498G0102750400.01, OsR498G0202859000.01, OsR498G0202883300.01, OsR498G0203201200.01, OsR498G0203643200.01, OsR498G0203985500.01, OsR498G0204458200.01, OsR498G0204609600.01, OsR498G0204962700.01, OsR498G0205021700.01, OsR498G0305140800.01, OsR498G0305284300.01, OsR498G0305356700.01, OsR498G0305446300.01, OsR498G0306696800.01, OsR498G0307007300.01,
OsR498G0307186400.01, OsR498G0307227300.01, OsR498G0408952100.01, OsR498G0511311300.01, OsR498G0611513200.01, OsR498G0611687600.01, OsR498G0611708000.01, OsR498G0611789000.01, OsR498G0611882900.01, OsR498G0612863300.01, OsR498G0613303400.01, OsR498G0713575400.01, OsR498G0713681100.01, OsR498G0713886300.01, OsR498G0714480300.01, OsR498G0714625600.01, OsR498G0714828500.01, OsR498G0815055200.01, OsR498G0815624100.01, OsR498G0816170600.01, OsR498G0816605000.01, OsR498G0816620200.01, OsR498G0917242500.01, OsR498G0917456800.01, OsR498G1018161800.01,
OsR498G1119478500.01, OsR498G1220960500.01, OsR498G1221069000.01, OsR498G1222185500.01

Regulation (4):
OsR498G0203645800.01, OsR498G0815641700.01, OsR498G0511195200.01, OsR498G0715014900.01

MapMan bin: Vesicle trafficking > post-Golgi trafficking > target membrane fusion
Identifier: 22.3.5
Parent bin: Vesicle trafficking > post-Golgi trafficking
Child terms with annotated genes: Vesicle trafficking > post-Golgi trafficking > target membrane fusion > membrane fusion complexes (54); Vesicle trafficking > post-Golgi trafficking > target membrane fusion > regulation (4)
